Lysine biosynthesis - Leptotrichia shahii
KEGG pathway lsz00300
Organism: Leptotrichia shahii (Prokaryotes > Bacteria > Fusobacteriota > Leptotrichia)
Derived from the reference map by orthology, which does not show that the pathway is active here.
Class: Metabolism > Amino acid metabolism

Lysine biosynthesis, acetyl-DAP pathway, aspartate => lysine (module M00525, partly present):
Step 1: L-Aspartate => 4-Phospho-L-aspartate. ATP + L-Aspartate <=> ADP + 4-Phospho-L-aspartate (R00480, EC 2.7.2.4). Catalysed by aspartate kinase: JCM16776_0805, JCM16776_1179.
Step 2: 4-Phospho-L-aspartate => L-Aspartate 4-semialdehyde. L-Aspartate 4-semialdehyde + Orthophosphate + NADP+ <=> 4-Phospho-L-aspartate + NADPH + H+ (R02291, EC 1.2.1.11). Catalysed by aspartate-semialdehyde dehydrogenase: JCM16776_0673.
Step 3: L-Aspartate 4-semialdehyde => (2S,4S)-4-Hydroxy-2,3,4,5-tetrahydrodipicolinate. L-Aspartate 4-semialdehyde + Pyruvate <=> (2S,4S)-4-Hydroxy-2,3,4,5-tetrahydrodipicolinate + H2O (R10147, EC 4.3.3.7). Catalysed by 4-hydroxy-tetrahydrodipicolinate synthase: JCM16776_1176.
Step 4: (2S,4S)-4-Hydroxy-2,3,4,5-tetrahydrodipicolinate => 2,3,4,5-Tetrahydrodipicolinate. 2,3,4,5-Tetrahydrodipicolinate + NAD+ + H2O <=> (2S,4S)-4-Hydroxy-2,3,4,5-tetrahydrodipicolinate + NADH + H+ (R04198, EC 1.17.1.8). Catalysed by 4-hydroxy-tetrahydrodipicolinate reductase: JCM16776_0466. Alternatively: 2,3,4,5-Tetrahydrodipicolinate + NADP+ + H2O <=> (2S,4S)-4-Hydroxy-2,3,4,5-tetrahydrodipicolinate + NADPH + H+ (R04199, EC 1.17.1.8). Catalysed by 4-hydroxy-tetrahydrodipicolinate reductase: JCM16776_0466.
Step 5: 2,3,4,5-Tetrahydrodipicolinate => N-Acetyl-L-2-amino-6-oxopimelate. 2,3,4,5-Tetrahydrodipicolinate + Acetyl-CoA + H2O <=> N-Acetyl-L-2-amino-6-oxopimelate + CoA (R04364, EC 2.3.1.89). Catalysed by tetrahydrodipicolinate N-acetyltransferase: JCM16776_1597.
Step 6: N-Acetyl-L-2-amino-6-oxopimelate => N6-Acetyl-LL-2,6-diaminoheptanedioate. N6-Acetyl-LL-2,6-diaminoheptanedioate + 2-Oxoglutarate <=> N-Acetyl-L-2-amino-6-oxopimelate + L-Glutamate (R04467, EC 2.6.1.-). Catalysed by aminotransferase: JCM16776_0691.
Step 7: N6-Acetyl-LL-2,6-diaminoheptanedioate <=> LL-2,6-Diaminoheptanedioate. Reaction R02733. No gene is listed for this step.
Step 8: LL-2,6-Diaminoheptanedioate <=> meso-2,6-Diaminoheptanedioate (R02735, EC 5.1.1.7). Catalysed by diaminopimelate epimerase: JCM16776_1177.
Step 9: meso-2,6-Diaminoheptanedioate => L-Lysine. meso-2,6-Diaminoheptanedioate <=> L-Lysine + CO2 (R00451, EC 4.1.1.20). Catalysed by diaminopimelate decarboxylase: JCM16776_1180.

Further reactions:
N-Succinyl-2-L-amino-6-oxoheptanedioate <=> N-Succinyl-LL-2,6-diaminoheptanedioate. N-Succinyl-LL-2,6-diaminoheptanedioate + 2-Oxoglutarate <=> N-Succinyl-2-L-amino-6-oxoheptanedioate + L-Glutamate (R04475, EC 2.6.1.17). Catalysed by acetylornithine/N-succinyldiaminopimelate aminotransferase: JCM16776_0620.
meso-2,6-Diaminoheptanedioate => UDP-N-acetylmuramoyl-L-alanyl-gamma-D-glutamyl-meso-2,6-diaminopimelate. ATP + UDP-N-acetylmuramoyl-L-alanyl-D-glutamate + meso-2,6-Diaminoheptanedioate <=> ADP + Orthophosphate + UDP-N-acetylmuramoyl-L-alanyl-gamma-D-glutamyl-meso-2,6-diaminopimelate (R02788, EC 6.3.2.13). Catalysed by UDP-N-acetylmuramoyl-L-alanyl-D-glutamate--2,6-diaminopimelate ligase: JCM16776_0140.
UDP-N-acetylmuramoyl-L-alanyl-gamma-D-glutamyl-meso-2,6-diaminopimelate => UDP-N-acetylmuramoyl-L-alanyl-D-glutamyl-6-carboxy-L-lysyl-D-alanyl-D-alanine. ATP + UDP-N-acetylmuramoyl-L-alanyl-gamma-D-glutamyl-meso-2,6-diaminopimelate + D-Alanyl-D-alanine <=> ADP + Orthophosphate + UDP-N-acetylmuramoyl-L-alanyl-D-glutamyl-6-carboxy-L-lysyl-D-alanyl-D-alanine (R04617, EC 6.3.2.10). Catalysed by UDP-N-acetylmuramoyl-tripeptide--D-alanyl-D-alanine ligase: JCM16776_1972.
L-Homoserine <=> L-Aspartate 4-semialdehyde. L-Homoserine + NAD+ <=> L-Aspartate 4-semialdehyde + NADH + H+ (R01773, EC 1.1.1.3). Catalysed by homoserine dehydrogenase: JCM16776_0804.
L-Homoserine <=> L-Aspartate 4-semialdehyde. L-Homoserine + NADP+ <=> L-Aspartate 4-semialdehyde + NADPH + H+ (R01775, EC 1.1.1.3). Catalysed by homoserine dehydrogenase: JCM16776_0804.
